Membrane Lipid Metabolism in Simplicispira psychrophila DSM 11588
Subsystem of EMBL GEMs Simplicispira psychrophila DSM 11588, a genome-scale metabolic model of Simplicispira psychrophila DSM 11588. It holds 57 reactions and 39 genes.
The model file names no subsystems; reactions are grouped by the subsystem or pathway that their identifiers have in BiGG, VMH, KEGG or MetaCyc, so a group may be only a fragment of its pathway.

- Butanoyl-CoA + FAD <=> Crotonoyl-CoA + FADH2 in the cytosol. Acyl-CoA dehydrogenase (butanoyl-CoA) (EC 1.3.99.3), encoded by WP_027994560.1 or WP_027995049.1 or WP_027995440.1 or WP_027996018.1 or WP_027996472.1 or WP_027996475.1 or WP_027996755.1.
- (S)-3-Hydroxybutanoyl-CoA <=> Crotonoyl-CoA + H2O in the cytosol. 3-hydroxyacyl-CoA dehydratase (3-hydroxybutanoyl-CoA) (EC 4.2.1.55), encoded by WP_027995393.1 or WP_027996432.1 or WP_037472471.1 or WP_051603291.1 or WP_084153767.1 or WP_084153908.1.
- FAD + Hexanoyl-CoA (n-C6:0CoA) <=> FADH2 + Trans-Hex-2-enoyl-CoA in the cytosol. Acyl-CoA dehydrogenase (hexanoyl-CoA) (EC 1.3.99.3), encoded by WP_027994560.1 or WP_027995049.1 or WP_027995440.1 or WP_027996018.1 or WP_027996472.1 or WP_027996475.1 or WP_027996755.1.
- (S)-3-Hydroxyhexanoyl-CoA <=> H2O + Trans-Hex-2-enoyl-CoA in the cytosol. 3-hydroxyacyl-CoA dehydratase (3-hydroxyhexanoyl-CoA) (EC 4.2.1.74), encoded by WP_027995393.1 or WP_027996432.1 or WP_037472471.1 or WP_051603291.1 or WP_084153908.1.
- FAD + Octanoyl-CoA (n-C8:0CoA) <=> FADH2 + Trans-Oct-2-enoyl-CoA in the cytosol. Acyl-CoA dehydrogenase (octanoyl-CoA) (EC 1.3.99.3), encoded by WP_027995049.1 or WP_027995440.1 or WP_027996018.1 or WP_027996472.1 or WP_027996475.1 or WP_027996755.1.
- (S)-3-Hydroxyoctanoyl-CoA <=> H2O + Trans-Oct-2-enoyl-CoA in the cytosol. 3-hydroxyacyl-CoA dehydratase (3-hydroxyoctanoyl-CoA) (EC 4.2.1.74), encoded by WP_027995393.1 or WP_027996432.1 or WP_037472471.1 or WP_051603291.1 or WP_084153908.1.
- Dodecanoyl-CoA (n-C12:0CoA) + FAD => Trans-Dodec-2-enoyl-CoA + FADH2 in the cytosol. Acyl-CoA dehydrogenase (dodecanoyl-CoA) (EC 1.3.99.3), encoded by WP_027995049.1 or WP_027995440.1 or WP_027996018.1 or WP_027996472.1 or WP_027996475.1 or WP_027996755.1.
- (S)-3-Hydroxydodecanoyl-CoA <=> Trans-Dodec-2-enoyl-CoA + H2O in the cytosol. 3-hydroxyacyl-CoA dehydratase (3-hydroxydodecanoyl-CoA) (EC 4.2.1.74), encoded by WP_027995393.1 or WP_027996432.1 or WP_037472471.1 or WP_051603291.1 or WP_084153908.1.
- FAD + Tetradecanoyl-CoA (n-C14:0CoA) <=> FADH2 + Trans-Tetradec-2-enoyl-CoA in the cytosol. Acyl-CoA dehydrogenase (tetradecanoyl-CoA) (EC 1.3.99.3), encoded by WP_027995049.1 or WP_027995440.1 or WP_027996018.1 or WP_027996472.1 or WP_027996475.1 or WP_027996755.1.
- Tetradecenoyl-CoA (n-C14:1CoA) <=> Trans-Tetradec-2-enoyl-CoA in the cytosol. 3-cis-2-trans-enoyl-CoA isomerase (EC 5.3.3.8), encoded by WP_027995844.1 or WP_027996432.1 or WP_051603291.1 or WP_084153908.1.
- (S)-3-Hydroxytetradecanoyl-CoA <=> H2O + Trans-Tetradec-2-enoyl-CoA in the cytosol. 3-hydroxyacyl-CoA dehydratase (3-hydroxytetradecanoyl-CoA) (EC 4.2.1.74), encoded by WP_027995393.1 or WP_027996432.1 or WP_037472471.1 or WP_051603291.1 or WP_084153908.1.
- FAD + Stearoyl-CoA (n-C18:0CoA) <=> FADH2 + Trans-Octadec-2-enoyl-CoA in the cytosol. Acyl-CoA dehydrogenase (octadecanoyl-CoA), encoded by WP_027995049.1 or WP_027995440.1 or WP_027996018.1 or WP_027996472.1 or WP_027996475.1 or WP_027996755.1.
- Octadecenoyl-CoA (n-C18:1CoA) <=> Trans-Octadec-2-enoyl-CoA in the cytosol. 3-cis-2-trans-enoyl-CoA isomerase (EC 5.3.3.8), encoded by WP_027995844.1 or WP_027996432.1 or WP_051603291.1 or WP_084153908.1.
- (S)-3-Hydroxyoctadecanoyl-CoA <=> H2O + Trans-Octadec-2-enoyl-CoA in the cytosol. 3-hydroxyacyl-CoA dehydratase (3-hydroxyoctadecanoyl-CoA) (EC 4.2.1.134), encoded by WP_027996432.1 or WP_051603291.1 or WP_084153908.1.
- Hexadecenoyl-CoA (n-C16:1CoA) <=> Trans-Hexadec-2-enoyl-CoA in the cytosol. 3-cis-2-trans-enoyl-CoA isomerase (EC 5.3.3.8), encoded by WP_027995844.1 or WP_027996432.1 or WP_051603291.1 or WP_084153908.1.
- FAD + Palmitoyl-CoA (n-C16:0CoA) <=> FADH2 + Trans-Hexadec-2-enoyl-CoA in the cytosol. Acyl-CoA dehydrogenase (hexadecanoyl-CoA) (EC 1.3.99.3), encoded by WP_027995049.1 or WP_027995440.1 or WP_027996018.1 or WP_027996472.1 or WP_027996475.1 or WP_027996755.1.
- (S)-3-Hydroxyhexadecanoyl-CoA <=> H2O + Trans-Hexadec-2-enoyl-CoA in the cytosol. 3-hydroxyacyl-CoA dehydratase (3-hydroxyhexadecanoyl-CoA) (EC 4.2.1.74), encoded by WP_027995393.1 or WP_027996432.1 or WP_037472471.1 or WP_051603291.1 or WP_084153908.1.
- 2 Acetyl-CoA <=> Acetoacetyl-CoA + CoA in the cytosol. Acetyl-CoA C-acetyltransferase (EC 2.3.1.9), encoded by WP_027995096.1 or WP_027995437.1 or WP_027995833.1 or WP_027996437.1 or WP_027996443.1 or WP_027996471.1 or WP_027997083.1.
- Acetoacetyl-CoA + H+ + NADH <=> (S)-3-Hydroxybutanoyl-CoA + NAD+ in the cytosol. 3-hydroxyacyl-CoA dehydrogenase (acetoacetyl-CoA) (EC 1.1.1.35), encoded by WP_027996790.1 or WP_037472471.1.
- (S)-3-Hydroxybutanoyl-CoA + NAD+ => Acetoacetyl-CoA + H+ + NADH in the cytosol. 3-hydroxyacyl-CoA dehydrogenase (acetoacetyl-CoA) (EC 1.1.1.35), encoded by WP_027995844.1 or WP_027995974.1 or WP_084153767.1.
- Acetoacetyl-CoA + CoA => 2 Acetyl-CoA in the cytosol. 3-ketoacyl-CoA thiolase (EC 2.3.1.9), encoded by WP_027994561.1 or WP_027996437.1.
- Acetyl-CoA + Butanoyl-CoA <=> 3-Oxohexanoyl-CoA + CoA in the cytosol. Acetyl-CoA C-acyltransferase (butanoyl-CoA) (r) (EC 2.3.1.9), encoded by WP_027995437.1 or WP_027996437.1 or WP_027997083.1.
- 3-Oxohexanoyl-CoA + H+ + NADH <=> (S)-3-Hydroxyhexanoyl-CoA + NAD+ in the cytosol. 3-hydroxyacyl-CoA dehydrogenase (3-oxohexanoyl-CoA) (EC 1.1.1.35), encoded by WP_027996790.1 or WP_037472471.1.
- (S)-3-Hydroxyhexanoyl-CoA + NAD+ => 3-Oxohexanoyl-CoA + H+ + NADH in the cytosol. 3-hydroxyacyl-CoA dehydrogenase (3-oxohexanoyl-CoA) (EC 1.1.1.35), encoded by WP_027995844.1 or WP_027995974.1.
- Acetyl-CoA + Hexanoyl-CoA (n-C6:0CoA) <=> 3-Oxooctanoyl-CoA + CoA in the cytosol. Acetyl-CoA C-acyltransferase (hexanoyl-CoA) (r) (EC 2.3.1.9), encoded by WP_027995437.1 or WP_027996437.1 or WP_027997083.1.
- 3-Oxooctanoyl-CoA + H+ + NADH <=> (S)-3-Hydroxyoctanoyl-CoA + NAD+ in the cytosol. 3-hydroxyacyl-CoA dehydrogenase (3-oxooctanoyl-CoA) (EC 1.1.1.35), encoded by WP_027996790.1 or WP_037472471.1.
- (S)-3-Hydroxyoctanoyl-CoA + NAD+ => 3-Oxooctanoyl-CoA + H+ + NADH in the cytosol. 3-hydroxyacyl-CoA dehydrogenase (3-oxooctanoyl-CoA) (EC 1.1.1.35), encoded by WP_027995844.1 or WP_027995974.1.
- Acetyl-CoA + Octanoyl-CoA (n-C8:0CoA) <=> 3-Oxodecanoyl-CoA + CoA in the cytosol. Acetyl-CoA C-acyltransferase (octanoyl-CoA) (r) (EC 2.3.1.9), encoded by WP_027995437.1 or WP_027996437.1 or WP_027997083.1.
- 3-Oxodecanoyl-CoA + H+ + NADH <=> (S)-3-Hydroxydecanoyl-CoA + NAD+ in the cytosol. 3-hydroxyacyl-CoA dehydrogenase (3-oxodecanoyl-CoA) (EC 1.1.1.35), encoded by WP_027996790.1 or WP_037472471.1.
- (S)-3-Hydroxydecanoyl-CoA <=> Trans-Dec-2-enoyl-CoA + H2O in the cytosol. 3-hydroxyacyl-CoA dehydratase (3-hydroxydecanoyl-CoA) (EC 4.2.1.74), encoded by WP_027995393.1 or WP_027996432.1 or WP_037472471.1 or WP_051603291.1 or WP_084153908.1.
- Decanoyl-CoA (n-C10:0CoA) + FAD <=> Trans-Dec-2-enoyl-CoA + FADH2 in the cytosol. Acyl-CoA dehydrogenase (decanoyl-CoA) (EC 1.3.99.3), encoded by WP_027995049.1 or WP_027995440.1 or WP_027996018.1 or WP_027996472.1 or WP_027996475.1 or WP_027996755.1.
- (S)-3-Hydroxydecanoyl-CoA + NAD+ => 3-Oxodecanoyl-CoA + H+ + NADH in the cytosol. 3-hydroxyacyl-CoA dehydrogenase (3-oxodecanoyl-CoA) (EC 1.1.1.35), encoded by WP_027995844.1 or WP_027995974.1.
- Acetyl-CoA + Dodecanoyl-CoA (n-C12:0CoA) <=> 3-Oxotetradecanoyl-CoA + CoA in the cytosol. Acetyl-CoA C-acyltransferase (dodecanoyl-CoA) (r) (EC 2.3.1.9), encoded by WP_027995437.1 or WP_027996437.1 or WP_027997083.1.
- 3-Oxotetradecanoyl-CoA + H+ + NADH <=> (S)-3-Hydroxytetradecanoyl-CoA + NAD+ in the cytosol. 3-hydroxyacyl-CoA dehydrogenase (3-oxotetradecanoyl-CoA) (EC 1.1.1.35), encoded by WP_027996790.1 or WP_037472471.1.
- (S)-3-Hydroxytetradecanoyl-CoA + NAD+ => 3-Oxotetradecanoyl-CoA + H+ + NADH in the cytosol. 3-hydroxyacyl-CoA dehydrogenase (3-oxotetradecanoyl-CoA) (EC 1.1.1.35), encoded by WP_027995844.1 or WP_027995974.1.
- Acetyl-CoA + Tetradecanoyl-CoA (n-C14:0CoA) <=> 3-Oxohexadecanoyl-CoA + CoA in the cytosol. Acetyl-CoA C-acyltransferase (tetradecanoyl-CoA) (r) (EC 2.3.1.9), encoded by WP_027995437.1 or WP_027996437.1 or WP_027997083.1.
- 3-Oxohexadecanoyl-CoA + H+ + NADH <=> (S)-3-Hydroxyhexadecanoyl-CoA + NAD+ in the cytosol. 3-hydroxyacyl-CoA dehydrogenase (3-oxohexadecanoyl-CoA) (EC 1.1.1.35), encoded by WP_027996790.1 or WP_037472471.1.
- (S)-3-Hydroxyhexadecanoyl-CoA + NAD+ => 3-Oxohexadecanoyl-CoA + H+ + NADH in the cytosol. 3-hydroxyacyl-CoA dehydrogenase (3-oxohexadecanoyl-CoA) (EC 1.1.1.35), encoded by WP_027995844.1 or WP_027995974.1.
- 3-Oxooctadecanoyl-CoA + CoA <=> Acetyl-CoA + Palmitoyl-CoA (n-C16:0CoA) in the cytosol. Acetyl-CoA acyltransferase (hexadecanoyl-CoA), (r), encoded by WP_027996437.1 or WP_027997083.1.
- Acetyl-CoA + ATP + Bicarbonate => ADP + H+ + Malonyl-CoA + Phosphate in the cytosol. Acetyl-CoA carboxylase (EC 6.4.1.2), encoded by WP_027994323.1 and WP_027994324.1 and WP_027995268.1 and WP_027996565.1.
- Acyl carrier protein + Malonyl-CoA <=> CoA + Malonyl-[acyl-carrier protein] in the cytosol. Malonyl-CoA-ACP transacylase (EC 2.3.1.86), encoded by WP_027995237.1 or (WP_027995237.1 and WP_027995239.1).
- Acetoacetyl-ACP + 14 H+ + 4 Malonyl-[acyl-carrier protein] + 10 NADPH => 4 Acyl carrier protein + 4 CO2 + Dodecanoyl-ACP (n-C12:0ACP) + 5 H2O + 10 NADP+ in the cytosol. Fatty acid biosynthesis (n-C12:0), encoded by (WP_027995238.1 and WP_027995240.1 and WP_027996104.1 and WP_027996953.1) or (WP_027995238.1 and WP_027995240.1 and WP_027996203.1 and WP_027996953.1) or (WP_027995238.1 and WP_027996104.1 and WP_027996202.1 and WP_027996953.1) or (WP_027995238.1 and WP_027996202.1 and WP_027996203.1 and WP_027996953.1).
- Acyl carrier protein + Acetyl-CoA <=> Acetyl-ACP + CoA in the cytosol. Acetyl-CoA ACP transacylase (EC 2.3.1.86), encoded by WP_027995236.1 or WP_027995240.1 or WP_027996151.1 or WP_027996202.1 or (WP_027995236.1 and WP_027995239.1).
- Acetyl-ACP + H+ + Malonyl-[acyl-carrier protein] => Acyl carrier protein + Acetoacetyl-ACP + CO2 in the cytosol. Beta-ketoacyl-ACP synthase (EC 2.3.1.86), encoded by WP_027995236.1 or WP_027995240.1 or WP_027996151.1 or WP_027996164.1 or WP_027996202.1.
- Acetoacetyl-ACP + 17 H+ + 5 Malonyl-[acyl-carrier protein] + 12 NADPH => 5 Acyl carrier protein + 5 CO2 + 6 H2O + Myristoyl-ACP (n-C14:0ACP) + 12 NADP+ in the cytosol. Fatty acid biosynthesis (n-C14:0), encoded by (WP_027995238.1 and WP_027995240.1 and WP_027996104.1 and WP_027996953.1) or (WP_027995238.1 and WP_027995240.1 and WP_027996203.1 and WP_027996953.1) or (WP_027995238.1 and WP_027996104.1 and WP_027996202.1 and WP_027996953.1) or (WP_027995238.1 and WP_027996202.1 and WP_027996203.1 and WP_027996953.1).
- Acetoacetyl-ACP + 16 H+ + 5 Malonyl-[acyl-carrier protein] + 11 NADPH => 5 Acyl carrier protein + 5 CO2 + 6 H2O + 11 NADP+ + Cis-tetradec-7-enoyl-[acyl-carrier protein] (n-C14:1) in the cytosol. Fatty acid biosynthesis (n-C14:1), encoded by WP_027995238.1 and WP_027996104.1 and WP_027996202.1 and WP_027996203.1 and WP_027996953.1.
- Acetoacetyl-ACP + 20 H+ + 6 Malonyl-[acyl-carrier protein] + 14 NADPH => 6 Acyl carrier protein + 6 CO2 + 7 H2O + 14 NADP+ + Palmitoyl-ACP (n-C16:0ACP) in the cytosol. Fatty acid biosynthesis (n-C16:0), encoded by (WP_027995238.1 and WP_027995240.1 and WP_027996104.1 and WP_027996953.1) or (WP_027995238.1 and WP_027995240.1 and WP_027996203.1 and WP_027996953.1) or (WP_027995238.1 and WP_027996104.1 and WP_027996202.1 and WP_027996953.1) or (WP_027995238.1 and WP_027996202.1 and WP_027996203.1 and WP_027996953.1).
- Acetoacetyl-ACP + 19 H+ + 6 Malonyl-[acyl-carrier protein] + 13 NADPH => 6 Acyl carrier protein + 6 CO2 + 7 H2O + Cis-hexadec-9-enoyl-[acyl-carrier protein] (n-C16:1) + 13 NADP+ in the cytosol. Fatty acid biosynthesis (n-C16:1), encoded by WP_027995238.1 and WP_027996104.1 and WP_027996202.1 and WP_027996203.1 and WP_027996953.1.
- Acetoacetyl-ACP + 22 H+ + 7 Malonyl-[acyl-carrier protein] + 15 NADPH => 7 Acyl carrier protein + 7 CO2 + 8 H2O + 15 NADP+ + Cis-octadec-11-enoyl-[acyl-carrier protein] (n-C18:1) in the cytosol. Fatty acid biosynthesis (n-C18:1), encoded by WP_027995238.1 and WP_027995240.1 and WP_027996104.1 and WP_027996202.1 and WP_027996203.1 and WP_027996953.1.
- Dodecanoyl-ACP (n-C12:0ACP) + 2 H+ + Malonyl-[acyl-carrier protein] + NADPH => (R)-3-Hydroxytetradecanoyl-[acyl-carrier protein] + Acyl carrier protein + CO2 + NADP+ in the cytosol. 3-hydroxy-myristoyl-ACP synthesis, encoded by (WP_027995238.1 and WP_027995240.1) or (WP_027995238.1 and WP_027996202.1).
- Acetyl-CoA + H+ + Malonyl-[acyl-carrier protein] => Acetoacetyl-ACP + CO2 + CoA in the cytosol. Beta-ketoacyl-ACP synthase (2) (EC 2.3.1.180), encoded by WP_027995236.1 or WP_027995240.1 or WP_027996151.1.
- H+ + Malonyl-[acyl-carrier protein] => Acetyl-ACP + CO2 in the cytosol. Malonyl-ACP decarboxylase (EC 4.1.1.87), encoded by WP_027995236.1 or WP_027995240.1 or WP_027996151.1 or WP_027996164.1 or WP_027996202.1.
- 3-Oxododecanoyl-CoA + CoA => Acetyl-CoA + Decanoyl-CoA (n-C10:0CoA) in the cytosol. Acetyl-CoA C-acyltransferase (decanoyl-CoA) (r) (EC 2.3.1.9), encoded by WP_027995437.1 or WP_027996437.1 or WP_027997083.1.
- 3-Oxododecanoyl-CoA + H+ + NADH <=> (S)-3-Hydroxydodecanoyl-CoA + NAD+ in the cytosol. 3-hydroxyacyl-CoA dehydrogenase (3-oxododecanoyl-CoA) (EC 1.1.1.35), encoded by WP_027996790.1 or WP_037472471.1.
- (S)-3-Hydroxydodecanoyl-CoA + NAD+ => 3-Oxododecanoyl-CoA + H+ + NADH in the cytosol. 3-hydroxyacyl-CoA dehydrogenase (3-oxododecanoyl-CoA) (EC 1.1.1.35), encoded by WP_027995844.1 or WP_027995974.1.
- 3-Oxooctadecanoyl-CoA + H+ + NADH <=> (S)-3-Hydroxyoctadecanoyl-CoA + NAD+ in the cytosol. 3-hydroxyacyl-CoA dehydrogenase (3-oxooctadecanoyl-CoA), peroxisomal (EC 1.1.1.35), encoded by WP_027996790.1.
- (S)-3-Hydroxyoctadecanoyl-CoA + NAD+ => 3-Oxooctadecanoyl-CoA + H+ + NADH in the cytosol. 3-hydroxyacyl-CoA dehydrogenase (3-oxooctadecanoyl-CoA) (EC 1.1.1.35), encoded by WP_027995844.1.

Genes: WP_027995096.1, WP_027995437.1, WP_027995833.1, WP_027996437.1, WP_027996443.1, WP_027996471.1, WP_027997083.1, WP_027994323.1, WP_027994324.1, WP_027995268.1, WP_027996565.1, WP_027994560.1, WP_027995049.1, WP_027995440.1, WP_027996018.1, WP_027996472.1, WP_027996475.1, WP_027996755.1, WP_027995236.1, WP_027995240.1, WP_027996151.1, WP_027996202.1, WP_027995239.1, WP_027995238.1, WP_027996104.1, WP_027996953.1, WP_027996203.1, WP_027995844.1, WP_027996432.1, WP_051603291.1, WP_084153908.1, WP_027995393.1, WP_037472471.1, WP_084153767.1, WP_027996790.1, WP_027995974.1, WP_027996164.1, WP_027994561.1, WP_027995237.1